Glycine cleavage in Syntrophomonas wolfei sub wolfei Goettingen G311

Genome GCF_000014725.1 (Clostridia); 5 of 5 orthologous groups present.

- GcvP1, Glycine cleavage system protein P (pyridoxal-binding), N-terminal domain (COG0403; EC 1.4.4.2): SWOL_RS10235 (WP_011641368.1, 438 aa)
- GcvP2, Glycine cleavage system protein P (pyridoxal-binding), C-terminal domain (COG1003; EC 1.4.4.2): SWOL_RS10230 (WP_011641367.1, 486 aa)
- GcvT, Glycine cleavage system protein T (aminomethyltransferase) (COG0404; EC 2.1.2.10): SWOL_RS10245 (WP_011641370.1, 366 aa)
- GcvH, Glycine cleavage system protein H (lipoate-binding) (COG0509): SWOL_RS10240 (WP_011641369.1, 130 aa)
- Lpd, Dihydrolipoyl dehydrogenase (COG1249; EC 1.8.1.4): SWOL_RS07665 (WP_011640883.1, 650 aa), SWOL_RS10225 (WP_011641366.1, 462 aa)
